NAD biosynthesis in Bradyrhizobium japonicum USDA 6

Genome GCF_000284375.1 (Alphaproteobacteria); 7 of 9 orthologous groups present.

- NadB, Aspartate oxidase (COG0029; EC 1.4.3.16): BJ6T_RS35055 (WP_014497325.1, 535 aa)
  L-aspartate + O2 = iminosuccinate + H2O2
- NadA, Quinolinate synthase (COG0379; EC 2.5.1.72): BJ6T_RS35050 (WP_014497324.1, 368 aa)
  iminosuccinate + dihydroxyacetone phosphate = quinolinate + phosphate + 2 H2O + H(+)
- NadC, Nicotinate-nucleotide pyrophosphorylase (COG0157; EC 2.4.2.19): BJ6T_RS35060 (WP_014497326.1, 292 aa)
  nicotinate beta-D-ribonucleotide + CO2 + diphosphate = quinolinate + 5-phospho-alpha-D-ribose 1-diphosphate + 2 H(+)
- PncB, Nicotinate phosphoribosyltransferase (COG1488; EC 6.3.4.21): BJ6T_RS36185 (WP_014497553.1, 434 aa)
  5-phospho-alpha-D-ribose 1-diphosphate + nicotinate + ATP + H2O = nicotinate beta-D-ribonucleotide + ADP + phosphate + diphosphate
- NadD, Nicotinate mononucleotide adenylyltransferase (COG1057; EC 2.7.7.18): BJ6T_RS01885 (WP_014490593.1, 214 aa)
  nicotinate beta-D-ribonucleotide + ATP + H(+) = deamido-NAD(+) + diphosphate
- NadE, NAD+ synthase (COG0171; EC 6.3.1.5): BJ6T_RS24720 (WP_014495219.1, 677 aa), BJ6T_RS29210 (WP_014496148.1, 585 aa), BJ6T_RS30425 (WP_014496391.1, 336 aa)
  deamido-NAD(+) + NH4(+) + ATP = AMP + diphosphate + NAD(+) + H(+)
- PncC, Nicotinamide mononucleotide deamidase (COG1546; EC 3.5.1.42): BJ6T_RS25295 (WP_014495339.1, 203 aa), BJ6T_RS41050 (WP_014498418.1, 160 aa)
  beta-nicotinamide D-ribonucleotide + H2O = nicotinate beta-D-ribonucleotide + NH4(+)
Not found in this genome: NadR (COG1056), NadR3 (COG3172)
